MapMan bin: Chromatin organisation > nucleosome remodeling > ISWI chromatin remodeling complexes > ISWI-CRA complex > component RINGLET/RLT
Species: Sequoiadendron giganteum
Database: MapMan bin assignment (PLAZA 5.0)
Identifier: 12.4.2.3.1
Parent bin: Chromatin organisation > nucleosome remodeling > ISWI chromatin remodeling complexes > ISWI-CRA complex

Genes assigned to this bin (2):
- SEGI_30380
- SEGI_39795
